Pathway: Streptomycin biosynthesis - Ponticoccus alexandrii
KEGG pathway palx00521
Organism: Ponticoccus alexandrii (Prokaryotes > Bacteria > Alphaproteobacteria > Ponticoccus)
Projected from a reference pathway through KEGG orthologs, so not all of it need apply to this organism.
Class: Metabolism > Biosynthesis of other secondary metabolites

[dTDP-L-Rha biosynthesis, Glc-1P => dTDP-L-Rha (module M00793, complete in this genome)]
1) D-Glucose 1-phosphate => dTDP-glucose. dTTP + D-Glucose 1-phosphate <=> Diphosphate + dTDP-glucose (R02328, EC 2.7.7.24). Catalysed by glucose-1-phosphate thymidylyltransferase: rfbA (GQA70_19730).
2) dTDP-glucose => dTDP-4-oxo-6-deoxy-D-glucose. dTDP-glucose <=> dTDP-4-oxo-6-deoxy-D-glucose + H2O (R06513, EC 4.2.1.46). Catalysed by dTDP-glucose 4,6-dehydratase: rfbB (GQA70_21260).
3) dTDP-4-oxo-6-deoxy-D-glucose <=> dTDP-4-dehydro-beta-L-rhamnose (R06514, EC 5.1.3.13). Catalysed by dTDP-4-dehydrorhamnose 3,5-epimerase: rfbC (GQA70_19695).
4) dTDP-4-dehydro-beta-L-rhamnose => dTDP-L-rhamnose. dTDP-L-rhamnose + NADP+ <=> dTDP-4-dehydro-beta-L-rhamnose + NADPH + H+ (R02777, EC 1.1.1.133). Catalysed by dTDP-4-dehydrorhamnose reductase: rfbD (GQA70_14985).

[Further reactions]
* D-Glucose 1-phosphate <=> D-Glucose 6-phosphate (R08639, EC 5.4.2.2). Catalysed by phosphoglucomutase: GQA70_00865.
* 1D-myo-Inositol 3-phosphate => myo-Inositol. 1D-myo-Inositol 3-phosphate + H2O <=> myo-Inositol + Orthophosphate (R01187, EC 3.1.3.25). Catalysed by myo-inositol-1(or 4)-monophosphatase: GQA70_03095, GQA70_22265, GQA70_16155.
* myo-Inositol => 2,4,6/3,5-Pentahydroxycyclohexanone. myo-Inositol + NAD+ <=> 2,4,6/3,5-Pentahydroxycyclohexanone + NADH + H+ (R01183, EC 1.1.1.18). Catalysed by myo-inositol 2-dehydrogenase / D-chiro-inositol 1-dehydrogenase: iolG (GQA70_21715), GQA70_16485.
* D-Glucose => D-Glucose 6-phosphate. ATP + D-Glucose <=> ADP + D-Glucose 6-phosphate (R00299, EC 2.7.1.2). Catalysed by glucokinase: GQA70_10405.

[Modules complete in this genome]
* dTDP-L-Rha biosynthesis, Glc-1P => dTDP-L-Rha (M00793)
